Pathway: Two-component system - Xenorhabdus sp. TH1
KEGG pathway xet02020
Organism: Xenorhabdus sp. TH1 (Prokaryotes > Bacteria > Enterobacteria > Xenorhabdus)
The steps and any description are KEGG's general ones. This genome's genes are matched to them by orthology.
Only part of this genome's gene assignments is listed here.
Class: Environmental Information Processing > Signal transduction

Interactions and regulation (reference wiring, genes placed by orthology):
  Orthophosphate is linked to phoR (relation type not given).
  phoR activates phoB by phosphorylation.
  Magnesium cation is linked to phoQ (relation type not given).
  phoQ activates phoP by phosphorylation.
  Polymyxin B is linked to phoQ (relation type not given).
  baeR represses expression of mdtC.
  Ubiquinone/Menaquinone/2-Demethylmenaquinone inhibits arcB.
  glnD activates glnB.
  glnB activates glnL.
  glnL activates glnG by phosphorylation.
  glnG induces expression of glnA.
  Nitrogen is linked to glnL (relation type not given).
  cheR activates WDV74_06615 [tap] by methylation.

Genes:
  frdA (WDV74_01500): succinate dehydrogenase flavoprotein subunit [K00244; EC 1.3.5.1]
  frdC (WDV74_01490): succinate dehydrogenase subunit C [K00246]
  frdD (WDV74_01485): succinate dehydrogenase subunit D [K00247]
  cydX (WDV74_11195): cytochrome bd-I ubiquinol oxidase subunit X [K00424; EC 7.1.1.7]
  cydB (WDV74_07965): cytochrome bd ubiquinol oxidase subunit II [K00426; EC 7.1.1.7]
  cydB (WDV74_11200): cytochrome bd ubiquinol oxidase subunit II [K00426; EC 7.1.1.7]
  cheR (WDV74_06620): chemotaxis protein methyltransferase CheR [K00575; EC 2.1.1.80]
  glnD (WDV74_02665): [protein-PII] uridylyltransferase [K00990; EC 2.7.7.59]
  glsB (WDV74_12230): glutaminase [K01425; EC 3.5.1.2]
  WDV74_11275: potassium-transporting ATPase subunit F [K01545]
  wecB (WDV74_15480): UDP-N-acetylglucosamine 2-epimerase (non-hydrolysing) [K01791; EC 5.1.3.14]
  glnA (WDV74_00775): glutamine synthetase [K01915; EC 6.3.1.2]
  pstS (WDV74_00675): phosphate transport system substrate-binding protein [K02040]
  dnaA (WDV74_00005): chromosomal replication initiator protein [K02313]
  flgM (WDV74_06690): negative regulator of flagellin synthesis FlgM [K02398]
  motA (WDV74_06590): chemotaxis protein MotA [K02556]
  rpoN (WDV74_01840): RNA polymerase sigma-54 factor [K03092]
  cheA (WDV74_06600): two-component system, chemotaxis family, sensor kinase CheA [K03407; EC 2.7.13.3]
  csrA (WDV74_11830): carbon storage regulator [K03563]
  glnB (WDV74_04730): nitrogen regulatory protein P-II 1 [K04751]
  WDV74_06615: methyl-accepting chemotaxis protein [K05877]
  phoR (WDV74_13420): two-component system, OmpR family, phosphate regulon sensor histidine kinase PhoR [K07636; EC 2.7.13.3]
  phoQ (WDV74_06175): two-component system, OmpR family, sensor histidine kinase PhoQ [K07637; EC 2.7.13.3]
  cpxA (WDV74_16130): two-component system, OmpR family, sensor histidine kinase CpxA [K07640; EC 2.7.13.3]
  arcB (WDV74_01965): two-component system, OmpR family, aerobic respiration control sensor histidine kinase ArcB [K07648; EC 2.7.13.3]
  phoB (WDV74_13425): two-component system, OmpR family, phosphate regulon response regulator PhoB [K07657]
  ompR (WDV74_00655): two-component system, OmpR family, phosphate regulon response regulator OmpR [K07659]
  phoP (WDV74_06180): two-component system, OmpR family, response regulator PhoP [K07660]
  baeR (WDV74_10065): two-component system, OmpR family, response regulator BaeR [K07664]
  rcsD (WDV74_05685): two-component system, NarL family, sensor histidine kinase RcsD [K07676; EC 2.7.13.3]
  glnL (WDV74_00770): two-component system, NtrC family, nitrogen regulation sensor histidine kinase GlnL [K07708; EC 2.7.13.3]
  glnG (WDV74_00765): two-component system, NtrC family, nitrogen regulation response regulator GlnG [K07712]
  glrR (WDV74_04720): two-component system, NtrC family, response regulator GlrR [K07715]
  tctD (WDV74_05245): two-component system, OmpR family, response regulator TctD [K07774]
  uhpT (WDV74_09895): MFS transporter, OPA family, hexose phosphate transport protein UhpT [K07784]
  mdtC (WDV74_10055): multidrug efflux pump [K07789]
  arnB (WDV74_09655): UDP-4-amino-4-deoxy-L-arabinose-oxoglutarate aminotransferase [K07806; EC 2.6.1.87]
  WDV74_11505: amino acid ABC transporter substrate-binding protein [K10001]
  gltK (WDV74_11515): glutamate/aspartate transport system permease protein [K10002]
  WDV74_11510: amino acid ABC transporter permease [K10003]
  crp (WDV74_01125): CRP/FNR family transcriptional regulator, cyclic AMP receptor protein [K10914]
  WDV74_14560: TRAP transporter large permease [K11690]
  WDV74_11935: sigma-70 family RNA polymerase sigma factor [K23514]
